Oxidative phosphorylation in Campylobacter devanensis

Class: Energy metabolism. Proteins placed by automatic annotation (unreviewed entries).

Member: cytochrome-c oxidase (EC 7.1.1.9). Genes: ccoN (CIGN_0449, A0A1X9SRB7)
  4 Fe(II)-[cytochrome c] + O2 + 8 H(+)(in) = 4 Fe(III)-[cytochrome c] + 2 H2O + 4 H(+)(out) [RHEA:11436]
Other members. Genes: ccoP (CIGN_0452, A0A1X9SR98)
